A KEGG organism pathway
Organism: Acinetobacter colistiniresistens (Prokaryotes > Bacteria > other Gammaproteobacteria > Acinetobacter)
Genes are placed on KEGG's reference pathway by orthology. The organism may not use every step.

[Reactions]
- L-Methionine => S-Adenosyl-L-methionine. Orthophosphate + Diphosphate + S-Adenosyl-L-methionine <=> ATP + L-Methionine + H2O (R00177, EC 2.5.1.6). Catalysed by S-adenosylmethionine synthetase: metK (NQU59_11435).
- 3-Dehydroshikimate => 3,5-Dehydroshikimate. 3-Dehydroshikimate + NADP+ <=> 3,5-Dehydroshikimate + NADPH + H+ (R12885, EC 1.1.1.25). Catalysed by shikimate dehydrogenase: aroE (NQU59_05415).

This pathway is Biosynthesis of various plant secondary metabolites - Acinetobacter colistiniresistens.
KEGG pathway acoi00999
Class: Metabolism > Biosynthesis of other secondary metabolites
